Carubv10009522m.g targets
Capsella rubella, PlantRegMap

Method: promoter scan with the factor's binding motif, no further support

Genes with the motif in their promoter (415):
Carubv10000008m.g, Carubv10000060m.g, Carubv10000090m.g, Carubv10000092m.g, Carubv10000093m.g, Carubv10000151m.g, Carubv10000153m.g, Carubv10000219m.g, Carubv10000317m.g, Carubv10000496m.g, Carubv10000573m.g, Carubv10000581m.g, Carubv10000601m.g, Carubv10000775m.g, Carubv10000907m.g, Carubv10001009m.g, Carubv10001058m.g, Carubv10001089m.g, Carubv10001114m.g, Carubv10001149m.g, Carubv10001251m.g, Carubv10001284m.g, Carubv10001420m.g, Carubv10001547m.g, Carubv10001597m.g,
Carubv10001704m.g, Carubv10001840m.g, Carubv10001861m.g, Carubv10001878m.g, Carubv10001887m.g, Carubv10001984m.g, Carubv10002112m.g, Carubv10002238m.g, Carubv10002314m.g, Carubv10002437m.g, Carubv10002775m.g, Carubv10002784m.g, Carubv10002821m.g, Carubv10002881m.g, Carubv10002950m.g, Carubv10002951m.g, Carubv10002990m.g, Carubv10003213m.g, Carubv10003443m.g, Carubv10003498m.g, Carubv10003548m.g, Carubv10003610m.g, Carubv10003655m.g, Carubv10003679m.g, Carubv10003690m.g,
Carubv10003720m.g, Carubv10003725m.g, Carubv10003820m.g, Carubv10003889m.g, Carubv10004114m.g, Carubv10004121m.g, Carubv10004245m.g, Carubv10004276m.g, Carubv10004423m.g, Carubv10004432m.g, Carubv10004462m.g, Carubv10004559m.g, Carubv10004708m.g, Carubv10004749m.g, Carubv10004759m.g, Carubv10004832m.g, Carubv10004928m.g, Carubv10004959m.g, Carubv10005072m.g, Carubv10005077m.g, Carubv10005169m.g, Carubv10005244m.g, Carubv10005412m.g, Carubv10005448m.g, Carubv10005543m.g,
Carubv10005895m.g, Carubv10005904m.g, Carubv10005912m.g, Carubv10005999m.g, Carubv10006026m.g, Carubv10006141m.g, Carubv10006180m.g, Carubv10006244m.g, Carubv10006369m.g, Carubv10006422m.g, Carubv10006444m.g, Carubv10006446m.g, Carubv10006528m.g, Carubv10006566m.g, Carubv10006685m.g, Carubv10006703m.g, Carubv10006736m.g, Carubv10006752m.g, Carubv10007017m.g, Carubv10007032m.g, Carubv10007033m.g, Carubv10007224m.g, Carubv10007265m.g, Carubv10007344m.g, Carubv10007506m.g,
Carubv10007564m.g, Carubv10007567m.g, Carubv10007613m.g, Carubv10007676m.g, Carubv10007907m.g, Carubv10007970m.g, Carubv10007976m.g, Carubv10008004m.g, Carubv10008034m.g, Carubv10008091m.g, Carubv10008192m.g, Carubv10008197m.g, Carubv10008364m.g, Carubv10008798m.g, Carubv10008817m.g, Carubv10008894m.g, Carubv10009046m.g, Carubv10009169m.g, Carubv10009385m.g, Carubv10009413m.g, Carubv10009445m.g, Carubv10009567m.g, Carubv10009602m.g, Carubv10009615m.g, Carubv10009619m.g,
Carubv10009629m.g, Carubv10009631m.g, Carubv10009632m.g, Carubv10009677m.g, Carubv10009694m.g, Carubv10009827m.g, Carubv10009909m.g, Carubv10009925m.g, Carubv10010027m.g, Carubv10010113m.g, Carubv10010138m.g, Carubv10010190m.g, Carubv10010290m.g, Carubv10010335m.g, Carubv10010390m.g, Carubv10010495m.g, Carubv10010535m.g, Carubv10010548m.g, Carubv10010726m.g, Carubv10010768m.g, Carubv10010917m.g, Carubv10010925m.g, Carubv10011015m.g, Carubv10011078m.g, Carubv10011091m.g,
Carubv10011127m.g, Carubv10011128m.g, Carubv10011150m.g, Carubv10011195m.g, Carubv10011218m.g, Carubv10011256m.g, Carubv10011350m.g, Carubv10011355m.g, Carubv10011509m.g, Carubv10011560m.g, Carubv10011654m.g, Carubv10011686m.g, Carubv10011732m.g, Carubv10011915m.g, Carubv10011918m.g, Carubv10012052m.g, Carubv10012101m.g, Carubv10012180m.g, Carubv10012202m.g, Carubv10012250m.g, Carubv10012335m.g, Carubv10012495m.g, Carubv10012543m.g, Carubv10012567m.g, Carubv10012737m.g,
Carubv10012783m.g, Carubv10012795m.g, Carubv10012853m.g, Carubv10012946m.g, Carubv10012988m.g, Carubv10012997m.g, Carubv10013048m.g, Carubv10013056m.g, Carubv10013413m.g, Carubv10013557m.g, Carubv10013765m.g, Carubv10013779m.g, Carubv10013794m.g, Carubv10013849m.g, Carubv10013852m.g, Carubv10013875m.g, Carubv10014003m.g, Carubv10014006m.g, Carubv10014015m.g, Carubv10014061m.g, Carubv10014428m.g, Carubv10014435m.g, Carubv10014437m.g, Carubv10014487m.g, Carubv10014505m.g,
Carubv10014632m.g, Carubv10014675m.g, Carubv10014698m.g, Carubv10014815m.g, Carubv10014860m.g, Carubv10015066m.g, Carubv10015326m.g, Carubv10015385m.g, Carubv10015397m.g, Carubv10015401m.g, Carubv10015529m.g, Carubv10015578m.g, Carubv10015689m.g, Carubv10015741m.g, Carubv10015769m.g, Carubv10015983m.g, Carubv10016005m.g, Carubv10016108m.g, Carubv10016266m.g, Carubv10016334m.g, Carubv10016384m.g, Carubv10016429m.g, Carubv10016511m.g, Carubv10016517m.g, Carubv10016519m.g,
Carubv10016562m.g, Carubv10016946m.g, Carubv10016965m.g, Carubv10016968m.g, Carubv10017049m.g, Carubv10017069m.g, Carubv10017380m.g, Carubv10017419m.g, Carubv10017448m.g, Carubv10017476m.g, Carubv10017568m.g, Carubv10017616m.g, Carubv10017660m.g, Carubv10017723m.g, Carubv10017855m.g, Carubv10017863m.g, Carubv10017937m.g, Carubv10017944m.g, Carubv10018110m.g, Carubv10018273m.g, Carubv10018306m.g, Carubv10018445m.g, Carubv10018551m.g, Carubv10018569m.g, Carubv10018578m.g,
Carubv10018621m.g, Carubv10018644m.g, Carubv10018721m.g, Carubv10018734m.g, Carubv10018798m.g, Carubv10018803m.g, Carubv10018824m.g, Carubv10018854m.g, Carubv10018951m.g, Carubv10018998m.g, Carubv10019013m.g, Carubv10019078m.g, Carubv10019085m.g, Carubv10019129m.g, Carubv10019194m.g, Carubv10019268m.g, Carubv10019313m.g, Carubv10019357m.g, Carubv10019384m.g, Carubv10019441m.g, Carubv10019484m.g, Carubv10019501m.g, Carubv10019539m.g, Carubv10019603m.g, Carubv10019721m.g,
Carubv10019771m.g, Carubv10019976m.g, Carubv10020050m.g, Carubv10020064m.g, Carubv10020079m.g, Carubv10020087m.g, Carubv10020124m.g, Carubv10020127m.g, Carubv10020155m.g, Carubv10020273m.g, Carubv10020358m.g, Carubv10020456m.g, Carubv10020471m.g, Carubv10020500m.g, Carubv10020540m.g, Carubv10020555m.g, Carubv10020607m.g, Carubv10020647m.g, Carubv10020667m.g, Carubv10020711m.g, Carubv10020728m.g, Carubv10020876m.g, Carubv10020903m.g, Carubv10021169m.g, Carubv10021170m.g,
Carubv10021182m.g, Carubv10021276m.g, Carubv10021324m.g, Carubv10021336m.g, Carubv10021398m.g, Carubv10021450m.g, Carubv10021593m.g, Carubv10021630m.g, Carubv10021643m.g, Carubv10021786m.g, Carubv10021829m.g, Carubv10021848m.g, Carubv10021881m.g, Carubv10021982m.g, Carubv10022073m.g, Carubv10022085m.g, Carubv10022117m.g, Carubv10022243m.g, Carubv10022325m.g, Carubv10022410m.g, Carubv10022429m.g, Carubv10022460m.g, Carubv10022480m.g, Carubv10022572m.g, Carubv10022592m.g,
Carubv10022651m.g, Carubv10022653m.g, Carubv10022778m.g, Carubv10023057m.g, Carubv10023375m.g, Carubv10023494m.g, Carubv10023504m.g, Carubv10023654m.g, Carubv10023664m.g, Carubv10023778m.g, Carubv10023817m.g, Carubv10023858m.g, Carubv10023904m.g, Carubv10023914m.g, Carubv10023988m.g, Carubv10024054m.g, Carubv10024077m.g, Carubv10024176m.g, Carubv10024295m.g, Carubv10024426m.g, Carubv10024438m.g, Carubv10024454m.g, Carubv10024487m.g, Carubv10024592m.g, Carubv10024596m.g,
Carubv10024672m.g, Carubv10024726m.g, Carubv10024856m.g, Carubv10024860m.g, Carubv10024990m.g, Carubv10025075m.g, Carubv10025095m.g, Carubv10025129m.g, Carubv10025169m.g, Carubv10025174m.g, Carubv10025184m.g, Carubv10025389m.g, Carubv10025424m.g, Carubv10025505m.g, Carubv10025547m.g, Carubv10025570m.g, Carubv10025591m.g, Carubv10025602m.g, Carubv10025637m.g, Carubv10025654m.g, Carubv10025738m.g, Carubv10025762m.g, Carubv10025820m.g, Carubv10025849m.g, Carubv10025984m.g,
Carubv10026123m.g, Carubv10026406m.g, Carubv10026407m.g, Carubv10026507m.g, Carubv10026785m.g, Carubv10026873m.g, Carubv10026922m.g, Carubv10026934m.g, Carubv10026955m.g, Carubv10026974m.g, Carubv10026997m.g, Carubv10027077m.g, Carubv10027160m.g, Carubv10027215m.g, Carubv10027262m.g, Carubv10027338m.g, Carubv10027365m.g, Carubv10027406m.g, Carubv10027502m.g, Carubv10027673m.g, Carubv10027678m.g, Carubv10027731m.g, Carubv10027790m.g, Carubv10027804m.g, Carubv10027818m.g,
Carubv10027838m.g, Carubv10027863m.g, Carubv10027896m.g, Carubv10027982m.g, Carubv10027984m.g, Carubv10028080m.g, Carubv10028158m.g, Carubv10028243m.g, Carubv10028289m.g, Carubv10028316m.g, Carubv10028398m.g, Carubv10028451m.g, Carubv10028559m.g, Carubv10028594m.g, Carubv10028629m.g
